pentose phosphate pathway

Organism: Mimulus guttatus
Source: MguttatusCyc enzyme list, placed on PMN pathways by enzyme name (computationally predicted pathway/genome database)

Identifier: PENTOSE-P-PWY
Synonyms: pentose shunt; hexose monophosphate shunt; phosphogluconate pathway; superpathway of oxidative and non-oxidative branches of pentose phosphate pathway
Pathway class: Pentose Phosphate Pathways
Sub-pathways: pentose phosphate pathway (non-oxidative branch); pentose phosphate pathway (oxidative branch) I
Evidence in the reference record: computational

Summary (from the reference record of this pathway):
General Information: The pentose phosphate pathway is an alternative way of oxidizing glucose. This oxidation is coupled with NADPH synthesis. The pathway has two primary reaction sequences: the pentose phosphate pathway (oxidative branch) I and the pentose phosphate pathway (non-oxidative branch). In the former, β-D-glucose 6-phosphate is oxidized to D-ribulose 5-phosphate; this step is the source of reducing equivalents for biosynthesis reactions in the shape of NADPH. The subsequent non-oxidative portion represents a series of transaldolase and transketolase reactions, in which D-ribulose 5-phosphate is converted into β-D-fructofuranose 6-phosphate and D-glyceraldehyde 3-phosphate. As a result this pathway is a source of reducing power and is also important for the conversion of hexoses to pentoses. This pathway is usually understood to be cytosolic. However, it was shown in spinach that the complete set of pentose phosphate pathway enzymes could be found in the chloroplasts of leaf cells, whereas only enzymes covering the first two steps of the pathway could be found in the cytosol [PMID 12228497].

Reactions in order:
[pentose phosphate pathway (oxidative branch) I]
1. D-glucopyranose 6-phosphate + NADP+ => 6-phospho D-glucono-1,5-lactone + NADPH + H+ (EC 1.1.1.49; GLU6PDEHYDROG-RXN)
   enzyme: NADP+-dependent glucose-6-phosphate dehydrogenase, encoded by Migut.K01008, Migut.K01437, Migut.M00044, Migut.H00061
2. 6-phospho D-glucono-1,5-lactone + H2O => H+ + D-gluconate 6-phosphate (EC 3.1.1.31; 6PGLUCONOLACT-RXN)
   enzyme: 6-phosphogluconolactonase, encoded by Migut.E00043, Migut.F00167, Migut.F01002
3. D-gluconate 6-phosphate + NADP+ => D-ribulose 5-phosphate + CO2 + NADPH (EC 1.1.1.44; RXN-9952)
   enzyme: 6-phosphogluconate dehydrogenase, decarboxylating, encoded by Migut.E01226, Migut.H00569
[pentose phosphate pathway (non-oxidative branch)]
4. D-ribulose 5-phosphate <=> D-xylulose 5-phosphate (EC 5.1.3.1; RIBULP3EPIM-RXN)
   enzyme: ribulose-phosphate 3-epimerase, encoded by Migut.K01454, Migut.I00206
5. D-ribulose 5-phosphate <=> D-ribose 5-phosphate (EC 5.3.1.6; RIB5PISOM-RXN)
   enzyme: ribose-5-phosphate isomerase, encoded by Migut.L00759, Migut.E00408, Migut.M01940, Migut.N03150, Migut.N00303
6. D-ribose 5-phosphate + D-xylulose 5-phosphate <=> D-sedoheptulose 7-phosphate + D-glyceraldehyde 3-phosphate (EC 2.2.1.1; 1TRANSKETO-RXN)
   enzyme: transketolase, encoded by Migut.B01620, Migut.F01973
   follows step 4
7. D-sedoheptulose 7-phosphate + D-glyceraldehyde 3-phosphate <=> β-D-fructofuranose 6-phosphate + D-erythrose 4-phosphate (EC 2.2.1.2; TRANSALDOL-RXN)
   enzyme: transaldolase, encoded by Migut.K01049, Migut.E01048
8. D-erythrose 4-phosphate + D-xylulose 5-phosphate <=> β-D-fructofuranose 6-phosphate + D-glyceraldehyde 3-phosphate (EC 2.2.1.1; 2TRANSKETO-RXN)
   enzyme: transketolase, encoded by Migut.B01620, Migut.F01973

Genes (20): Migut.K01008, Migut.K01437, Migut.M00044, Migut.H00061, Migut.E00043, Migut.F00167, Migut.F01002, Migut.E01226, Migut.H00569, Migut.K01454, Migut.I00206, Migut.L00759, Migut.E00408, Migut.M01940, Migut.N03150, Migut.N00303, Migut.B01620, Migut.F01973, Migut.K01049, Migut.E01048
